# Redox homeostasis > glutathione-based redox regulation > glutathione S-transferase activities > class TCHQD glutathione S-transferase

Organism: Sequoiadendron giganteum
Source: MapMan bin assignment (PLAZA 5.0)

Genes assigned to this bin (3):
- SEGI_14681
- SEGI_24309
- SEGI_40355

Identifier: 10.3.3.6
Parent bin: Redox homeostasis > glutathione-based redox regulation > glutathione S-transferase activities
